Organism: Estrella lausannensis. Proteins placed by automatic annotation (unreviewed entries).

Sub-pathway: (S)-tetrahydrodipicolinate from L-aspartate
Step 1 of 4: aspartate kinase (EC 2.7.2.4). Genes: lysC (ELAC_1986, A0A0H5DSM1)
  L-aspartate + ATP = 4-phospho-L-aspartate + ADP [RHEA:23776]
Step 3 of 4: 4-hydroxy-tetrahydrodipicolinate synthase (EC 4.3.3.7). Genes: dapA (ELAC_2127, A0A0H5DSY3)
  L-aspartate 4-semialdehyde + pyruvate = (2S,4S)-4-hydroxy-2,3,4,5-tetrahydrodipicolinate + H2O + H(+) [RHEA:34171]
Step 4 of 4: 4-hydroxy-tetrahydrodipicolinate reductase (EC 1.17.1.8). Genes: dapB (ELAC_2128, A0A0H5DU58)
  (S)-2,3,4,5-tetrahydrodipicolinate + NADP(+) + H2O = (2S,4S)-4-hydroxy-2,3,4,5-tetrahydrodipicolinate + NADPH + H(+) [RHEA:35331]
  (S)-2,3,4,5-tetrahydrodipicolinate + NAD(+) + H2O = (2S,4S)-4-hydroxy-2,3,4,5-tetrahydrodipicolinate + NADH + H(+) [RHEA:35323]

Sub-pathway: LL-2,6-diaminopimelate from (S)-tetrahydrodipicolinate (aminotransferase route)
Step 1 of 1: LL-diaminopimelate aminotransferase (EC 2.6.1.83). Genes: dapL (ELAC_2126, A0A0H5DS14)
  (2S,6S)-2,6-diaminopimelate + 2-oxoglutarate = (S)-2,3,4,5-tetrahydrodipicolinate + L-glutamate + H2O + H(+) [RHEA:23988]

Sub-pathway: DL-2,6-diaminopimelate from LL-2,6-diaminopimelate
Step 1 of 1: diaminopimelate epimerase (EC 5.1.1.7). Genes: dapF (ELAC_1235, A0A0H5DPT3)
  (2S,6S)-2,6-diaminopimelate = meso-2,6-diaminopimelate [RHEA:15393]

Pathway: L-lysine biosynthesis via DAP pathway (amino-acid biosynthesis) in Estrella lausannensis.
